Heparan sulfate biosynthesis in Catharus ustulatus

Class: Glycan metabolism. Proteins placed by automatic annotation (unreviewed entries).

Member: [heparan sulfate]-glucosamine N-sulfotransferase (EC 2.8.2.8). Genes: NDST1 (A0A8C3UR00)
  alpha-D-glucosaminyl-[heparan sulfate](n) + 3'-phosphoadenylyl sulfate = N-sulfo-alpha-D-glucosaminyl-[heparan sulfate](n) + adenosine 3',5'-bisphosphate + 2 H(+) [RHEA:21980]
Member: protein xylosyltransferase (EC 2.4.2.26). Genes: XYLT2 (A0A8C3UMR3), XYLT1 (A0A8C3UP84)
  L-seryl-[protein] + UDP-alpha-D-xylose = 3-O-(beta-D-xylosyl)-L-seryl-[protein] + UDP + H(+) [RHEA:50192]
Other members. Genes: LOC116996516 (A0A8C3VBA6), LOC116996644 (A0A8C3VCQ2), NDST2 (A0A8C3VEB3)
